Glycerophospholipid metabolism in Saccharopolyspora hirsuta

Class: Membrane lipid metabolism. Proteins placed by automatic annotation (unreviewed entries).

Member: glycerol-3-phosphate dehydrogenase [NAD(P)(+)] (EC 1.1.1.94); glycerol-3-phosphate dehydrogenase (NAD(+)) (EC 1.1.1.8). Genes: gpsA (F1721_16685, A0A5M7BRM2)
  sn-glycerol 3-phosphate + NAD(+) = dihydroxyacetone phosphate + NADH + H(+) [RHEA:11092]
  sn-glycerol 3-phosphate + NADP(+) = dihydroxyacetone phosphate + NADPH + H(+) [RHEA:11096]
